# DNA damage response > DNA damage sensing and signalling > DNA damage checkpoint activation > 9-1-1 DNA damage sensor complex > component HUS1

Organism: Micromonas commoda
Source: MapMan bin assignment (PLAZA 5.0)

Genes assigned to this bin (1):
- MCO05G139

Identifier: 14.1.3.2.3
Parent bin: DNA damage response > DNA damage sensing and signalling > DNA damage checkpoint activation > 9-1-1 DNA damage sensor complex
